Organism: Oryza sativa Japonica Group
Source: MapMan bin assignment (MapMan store resource 541)

Genes assigned to this bin (3):
- LOC4343900 (oligouridylate-binding protein 1)
- LOC4350940 (oligouridylate-binding protein 1B)
- LOC4346063 (oligouridylate-binding protein 1B)

MapMan bin: RNA processing > RNA homeostasis > mRNA stress granule formation > stress granule assembly factor (UBP1)
Identifier: 16.4.9.3
Parent bin: RNA processing > RNA homeostasis > mRNA stress granule formation
